Organism: Fragaria vesca
Source: MapMan bin assignment (PLAZA 5.0)

Susceptibility factor (1):
FvH4_2g39920

Resistance factor (1):
FvH4_7g06600

MapMan bin: External stimuli response > virus > virus infection
Identifier: 26.11.3
Parent bin: External stimuli response > virus
Child terms with annotated genes: External stimuli response > virus > virus infection > susceptibility factor (EXA1) (1); External stimuli response > virus > virus infection > resistance factor (BTR1) (1)
